Terpenoid backbone biosynthesis - Bacteroides salyersiae
KEGG pathway bsal00900
Organism: Bacteroides salyersiae (Prokaryotes > Bacteria > Bacteroidota > Bacteroides)
Projected from a reference pathway through KEGG orthologs, so not all of it need apply to this organism.
Only part of this genome's gene assignments is listed here.
Class: Metabolism > Metabolism of terpenoids and polyketides

[C5 isoprenoid biosynthesis, non-mevalonate pathway (module M00096, partly present)]
(1) D-Glyceraldehyde 3-phosphate + Pyruvate <=> 1-Deoxy-D-xylulose 5-phosphate. Pyruvate + D-Glyceraldehyde 3-phosphate <=> 1-Deoxy-D-xylulose 5-phosphate + CO2 (R05636, EC 2.2.1.7). Catalysed by 1-deoxy-D-xylulose-5-phosphate synthase: dxs (K6V25_08150).
(2) 1-Deoxy-D-xylulose 5-phosphate => 2-C-Methyl-D-erythritol 4-phosphate. 2-C-Methyl-D-erythritol 4-phosphate + NADP+ <=> 1-Deoxy-D-xylulose 5-phosphate + NADPH + H+ (R05688, EC 1.1.1.267). Catalysed by 1-deoxy-D-xylulose-5-phosphate reductoisomerase: K6V25_20450.
(3) 2-C-Methyl-D-erythritol 4-phosphate => 4-(Cytidine 5'-diphospho)-2-C-methyl-D-erythritol. 2-C-Methyl-D-erythritol 4-phosphate + CTP <=> 4-(Cytidine 5'-diphospho)-2-C-methyl-D-erythritol + Diphosphate (R05633, EC 2.7.7.60). Catalysed by 2-C-methyl-D-erythritol 4-phosphate cytidylyltransferase: K6V25_00575.
(4) 4-(Cytidine 5'-diphospho)-2-C-methyl-D-erythritol => 2-Phospho-4-(cytidine 5'-diphospho)-2-C-methyl-D-erythritol. 4-(Cytidine 5'-diphospho)-2-C-methyl-D-erythritol + ATP <=> 2-Phospho-4-(cytidine 5'-diphospho)-2-C-methyl-D-erythritol + ADP (R05634, EC 2.7.1.148). Catalysed by 4-diphosphocytidyl-2-C-methyl-D-erythritol kinase: ispE (K6V25_16475).
(5) 2-Phospho-4-(cytidine 5'-diphospho)-2-C-methyl-D-erythritol => 2-C-Methyl-D-erythritol 2,4-cyclodiphosphate. 2-Phospho-4-(cytidine 5'-diphospho)-2-C-methyl-D-erythritol <=> 2-C-Methyl-D-erythritol 2,4-cyclodiphosphate + CMP (R05637, EC 4.6.1.12). Catalysed by 2-C-methyl-D-erythritol 2,4-cyclodiphosphate synthase: ispF (K6V25_00930).
(6) 2-C-Methyl-D-erythritol 2,4-cyclodiphosphate => 1-Hydroxy-2-methyl-2-butenyl 4-diphosphate. 2-C-Methyl-D-erythritol 2,4-cyclodiphosphate + 2 Reduced ferredoxin <=> 1-Hydroxy-2-methyl-2-butenyl 4-diphosphate + H2O + 2 Oxidized ferredoxin (R08689, EC 1.17.7.1). Catalysed by (E)-4-hydroxy-3-methylbut-2-enyl-diphosphate synthase: K6V25_02760. Alternatively: 1-Hydroxy-2-methyl-2-butenyl 4-diphosphate + H2O + Oxidized flavodoxin <=> 2-C-Methyl-D-erythritol 2,4-cyclodiphosphate + Reduced flavodoxin (R10859, EC 1.17.7.3). Catalysed by (E)-4-hydroxy-3-methylbut-2-enyl-diphosphate synthase: K6V25_02760.
(7) 1-Hydroxy-2-methyl-2-butenyl 4-diphosphate => Isopentenyl diphosphate. 1-Hydroxy-2-methyl-2-butenyl 4-diphosphate + 2 Reduced ferredoxin + 2 H+ <=> Isopentenyl diphosphate + 2 Oxidized ferredoxin + H2O (R05884, EC 1.17.7.4). Catalysed by 4-hydroxy-3-methylbut-2-en-1-yl diphosphate reductase: K6V25_20695.
(8) Isopentenyl diphosphate <=> Dimethylallyl diphosphate. Reaction R01123.

[C10-C20 isoprenoid biosynthesis, bacteria (module M00364, partly present)]
(1) Dimethylallyl diphosphate + Isopentenyl diphosphate => Geranyl diphosphate. Dimethylallyl diphosphate + Isopentenyl diphosphate <=> Diphosphate + Geranyl diphosphate (R01658, EC 2.5.1.1). Catalysed by geranylgeranyl diphosphate synthase, type II: K6V25_20675.
(2) Geranyl diphosphate + Isopentenyl diphosphate => trans,trans-Farnesyl diphosphate. Geranyl diphosphate + Isopentenyl diphosphate <=> Diphosphate + trans,trans-Farnesyl diphosphate (R02003, EC 2.5.1.10). Catalysed by geranylgeranyl diphosphate synthase, type II: K6V25_20675.
(3) trans,trans-Farnesyl diphosphate + Isopentenyl diphosphate => Geranylgeranyl diphosphate. trans,trans-Farnesyl diphosphate + Isopentenyl diphosphate <=> Diphosphate + Geranylgeranyl diphosphate (R02061, EC 2.5.1.29). Catalysed by geranylgeranyl diphosphate synthase, type II: K6V25_20675.

[Further reactions]
* 1-Hydroxy-2-methyl-2-butenyl 4-diphosphate => Dimethylallyl diphosphate. Dimethylallyl diphosphate + 2 Oxidized ferredoxin + H2O <=> 1-Hydroxy-2-methyl-2-butenyl 4-diphosphate + 2 Reduced ferredoxin + 2 H+ (R08210, EC 1.17.7.4). Catalysed by 4-hydroxy-3-methylbut-2-en-1-yl diphosphate reductase: K6V25_20695.
* trans,trans-Farnesyl diphosphate => di-trans,poly-cis-Undecaprenyl diphosphate. trans,trans-Farnesyl diphosphate + 8 Isopentenyl diphosphate <=> di-trans,poly-cis-Undecaprenyl diphosphate + 8 Diphosphate (R06447, EC 2.5.1.31). Catalysed by undecaprenyl diphosphate synthase: K6V25_06350.
* trans,trans-Farnesyl diphosphate => all-trans-Octaprenyl diphosphate. trans,trans-Farnesyl diphosphate + 5 Isopentenyl diphosphate <=> all-trans-Octaprenyl diphosphate + 5 Diphosphate (R09248, EC 2.5.1.90). Catalysed by octaprenyl-diphosphate synthase: K6V25_04530.
